One subsystem of Sporosarcina_sp__MAG_01__testmultiplegenomes_RAST_fbamodel_SEED_model (TheMEMOLab/SalmonMicrobialGenomeAtlas_SMGA), a genome-scale metabolic model of Sporosarcina sp.: 3 reactions and 4 genes.
The model file names no subsystems; reactions are grouped by the subsystem or pathway that their identifiers have in BiGG, VMH, KEGG or MetaCyc, so a group may be only a fragment of its pathway.

1. O-Phospho-4-hydroxy-L-threonine phospho-lyase (adding water), EC 4.2.3.1
   H2O + 4-(Phosphonooxy)-threonine → Phosphate + 4-Hydroxy-L-threonine  (cytosol_0)
   Genes: Sporosarcina_sp._MAG_01__testmultiplegenomes.RAST.CDS.1294 or Sporosarcina_sp._MAG_01__testmultiplegenomes.RAST.CDS.214

2. Pyridoxal 5 phosphate synthase
   L-Glutamine + Glyceraldehyde3-phosphate + D-Ribulose5-phosphate → 3 H2O + Phosphate + Pyridoxal phosphate + L-Glutamate + H+  (cytosol_0)
   Genes: Sporosarcina_sp._MAG_01__testmultiplegenomes.RAST.CDS.282

3. O-Phospho-4-hydroxy-L-threonine:2-oxoglutarate aminotransferase, EC 2.6.1.52
   2-Oxoglutarate + 4-(Phosphonooxy)-threonine ⇌ L-Glutamate + 2-Oxo-3-hydroxy-4-phosphobutanoate  (cytosol_0)
   Genes: Sporosarcina_sp._MAG_01__testmultiplegenomes.RAST.CDS.2302

Genes: Sporosarcina_sp._MAG_01__testmultiplegenomes.RAST.CDS.1294, Sporosarcina_sp._MAG_01__testmultiplegenomes.RAST.CDS.214, Sporosarcina_sp._MAG_01__testmultiplegenomes.RAST.CDS.282, Sporosarcina_sp._MAG_01__testmultiplegenomes.RAST.CDS.2302

Subsystem: Vitamin B6 metabolism